One subsystem of model_violacein_fad (27410/group-assignment-2021-group_1_vibrio_natriegens_2021), a genome-scale metabolic model of Vibrio natriegens NBRC 15636 = ATCC 14048 = DSM 759: 4 reactions and 3 genes.
The model file names no subsystems; reactions are grouped by the subsystem or pathway that their identifiers have in BiGG, VMH, KEGG or MetaCyc, so a group may be only a fragment of its pathway.

- O2 + 2 2-Methylbutanoyl-CoA -> 2 H2O + 2 Trans-2-Methylbut-2-enoyl-CoA in the cytosol. Acyl CoA dehydrogenase  2 methylbutnoyl CoA (EC 1.3.99.2), no gene assigned.
- Nicotinamide adenine dinucleotide + Decanoyl CoA <-> Trans-Dec-2-enoyl-CoA + H+ + Nicotinamide adenine dinucleotide - reduced in the cytosol. Acyl CoA dehydrogenase  decanoyl CoA (EC 1.1.1, 1.3.99.3), encoded by WP_020336012.1.
- Nicotinamide adenine dinucleotide + Dodecanoyl CoA n C120CoA <-> H+ + Nicotinamide adenine dinucleotide - reduced + Trans Dodec 2 enoyl CoA in the cytosol. Acyl CoA dehydrogenase  dodecanoyl CoA, encoded by WP_020336012.1.
- Acetyl-CoA + 17 H+ + 6 Malonyl-CoA + 12 Nicotinamide adenine dinucleotide phosphate - reduced -> 6 CO2 + 7 Coenzyme A + 5 H2O + 12 Nicotinamide adenine dinucleotide phosphate + Tetradecanoate (n-C14:0) in the cytosol. B-ketoacyl synthetase (n-C14:0) (EC 2.3.1.41), encoded by WP_020333736.1 or (WP_020333736.1 and WP_020334842.1).

Subsystem: Lipids